Thymidylate biosynthesis in Luteibacter rhizovicinus DSM 16549 LJ96

Genome GCF_001887595.1 (Gammaproteobacteria); 4 of 7 orthologous groups present.

- Dcd, dCTP deaminase (COG0717; EC 3.5.4.13): BJI69_RS15335 (WP_046967166.1, 188 aa), BJI69_RS20065 (WP_046967430.1, 183 aa), BJI69_RS20070 (WP_046967429.1, 164 aa)
  dCTP + H2O + H(+) = dUTP + NH4(+)
- Dut, dUTP pyrophosphatase (dUTPase) (COG0756; EC 3.6.1.23): BJI69_RS08535 (WP_046969429.1, 151 aa)
  dUTP + H2O = dUMP + diphosphate + H(+)
- ThyA, Thymidylate synthase (COG0207; EC 2.1.1.45): BJI69_RS01540 (WP_046967265.1, 264 aa)
  dUMP + (6R)-5,10-methylene-5,6,7,8-tetrahydrofolate = 7,8-dihydrofolate + dTMP
- Tmk, Thymidylate kinase (COG0125; EC 2.7.4.9): BJI69_RS19515 (WP_046967516.1, 233 aa), BJI69_RS19520 (WP_211258487.1, 245 aa), BJI69_RS19525 (WP_046967515.1, 238 aa), BJI69_RS21545 (WP_046968729.1, 216 aa)
  dTMP + ATP = dTDP + ADP
Not found in this genome: NrdD (COG1328), Dut2 (COG4508), ThyX (COG1351)
